# Arginine and proline metabolism - Actinomarinicola tropica
KEGG pathway atq00330
Organism: Actinomarinicola tropica (Prokaryotes > Bacteria > Actinomycetota > Actinomarinicola)
Genes are placed on KEGG's reference pathway by orthology. The organism may not use every step.
Class: Metabolism > Amino acid metabolism

Proline biosynthesis, glutamate => proline (module M00015, complete in this genome)
1. L-Glutamate => L-Glutamyl 5-phosphate. ATP + L-Glutamate <=> ADP + L-Glutamyl 5-phosphate (R00239, EC 2.7.2.11). Catalysed by glutamate 5-kinase: proB (GH723_11630).
2. L-Glutamyl 5-phosphate => L-Glutamate 5-semialdehyde. L-Glutamate 5-semialdehyde + Orthophosphate + NADP+ <=> L-Glutamyl 5-phosphate + NADPH + H+ (R03313, EC 1.2.1.41). Catalysed by glutamate-5-semialdehyde dehydrogenase: GH723_11615.
3. L-Glutamate 5-semialdehyde <=> (S)-1-Pyrroline-5-carboxylate. L-Glutamate 5-semialdehyde <=> (S)-1-Pyrroline-5-carboxylate + H2O (R03314). Non-enzymatic.
4. (S)-1-Pyrroline-5-carboxylate <=> L-Proline. L-Proline + NADP+ <=> (S)-1-Pyrroline-5-carboxylate + NADPH + H+ (R01251, EC 1.5.1.2). Catalysed by pyrroline-5-carboxylate reductase: proC (GH723_00910).

Further reactions
* L-Arginine => Agmatine. L-Arginine <=> Agmatine + CO2 (R00566, EC 4.1.1.19). Catalysed by arginine decarboxylase: GH723_16865.
* N4-Acetylaminobutanal => 4-Acetamidobutanoate. N4-Acetylaminobutanal + NAD+ + H2O <=> 4-Acetamidobutanoate + NADH + H+ (R05050, EC 1.2.1.3). Catalysed by aldehyde dehydrogenase (NAD+): GH723_01790, GH723_13645, GH723_15090.
* (S)-1-Pyrroline-5-carboxylate <=> L-Proline. L-Proline + NAD+ <=> (S)-1-Pyrroline-5-carboxylate + NADH + H+ (R01248, EC 1.5.1.2). Catalysed by pyrroline-5-carboxylate reductase: proC.
* 4-Guanidinobutanamide => 4-Guanidinobutanoate. 4-Guanidinobutanamide + H2O <=> 4-Guanidinobutanoate + Ammonia (R03180, EC 3.5.1.4). Catalysed by amidase: GH723_07650, GH723_13815.
* 4-Aminobutyraldehyde => 4-Aminobutanoate. 4-Aminobutyraldehyde + NADP+ + H2O <=> 4-Aminobutanoate + NADPH + H+ (R01986, EC 1.2.1.3). Catalysed by aldehyde dehydrogenase (NAD+): GH723_01790, GH723_13645, GH723_15090.
* 4-Aminobutyraldehyde => 4-Aminobutanoate. 4-Aminobutyraldehyde + NAD+ + H2O <=> 4-Aminobutanoate + NADH + H+ (R02549, EC 1.2.1.3). Catalysed by aldehyde dehydrogenase (NAD+): GH723_01790, GH723_13645, GH723_15090.
* N-Methylhydantoin <=> N-Carbamoylsarcosine. ATP + N-Methylhydantoin + 2 H2O <=> ADP + Orthophosphate + N-Carbamoylsarcosine (R03187, EC 3.5.2.14). Catalysed by N-methylhydantoinase B: GH723_12695.
* L-1-Pyrroline-3-hydroxy-5-carboxylate => Hydroxyproline. Hydroxyproline + NAD+ <=> L-1-Pyrroline-3-hydroxy-5-carboxylate + NADH + H+ (R03291, EC 1.5.1.2). Catalysed by pyrroline-5-carboxylate reductase: proC.
* L-1-Pyrroline-3-hydroxy-5-carboxylate => Hydroxyproline. Hydroxyproline + NADP+ <=> L-1-Pyrroline-3-hydroxy-5-carboxylate + NADPH + H+ (R03293, EC 1.5.1.2). Catalysed by pyrroline-5-carboxylate reductase: proC.
* L-erythro-4-Hydroxyglutamate => (4R)-4-Hydroxy-2-oxoglutarate. L-erythro-4-Hydroxyglutamate + 2-Oxoglutarate <=> (4R)-4-Hydroxy-2-oxoglutarate + L-Glutamate (R05052, EC 2.6.1.1). Catalysed by aspartate aminotransferase: GH723_05930.

Modules complete in this genome
* Proline biosynthesis, glutamate => proline (M00015)
